# Cell cycle organisation > mitosis and meiosis > sister chromatid separation > cohesin regulator complex > component SCC3

Organism: Chenopodium quinoa
Source: MapMan bin assignment (PLAZA 5.0)

Genes assigned to this bin (2):
- AUR62026692
- LOC110725892 (sister-chromatid cohesion protein 3-like)

Identifier: 13.3.4.1.5
Parent bin: Cell cycle organisation > mitosis and meiosis > sister chromatid separation > cohesin regulator complex
